Organism: Acidilutibacter cellobiosedens JN-28, genome GCF_004103715.1 (Tissierellia); 4 of 12 orthologous groups of one pathway present.

- CpaB, Flp/Tad pilus assembly protein CpaB/RcpC (COG3745): EQM13_RS00315 (WP_128751594.1, 272 aa), EQM13_RS04765 (WP_128752074.1, 236 aa)
- CpaF, Flp/Tad pilus assembly ATPase CpaF/TadA (COG4962): EQM13_RS00325 (WP_128751596.1, 450 aa), EQM13_RS04775 (WP_128752076.1, 462 aa)
- TadB, Flp/Tad pilus assembly platform protein TadB (COG4965): EQM13_RS00330 (WP_128751597.1, 309 aa), EQM13_RS04780 (WP_128752077.1, 303 aa)
- TadC, Flp/Tad pilus assembly platform protein TadC (COG2064): EQM13_RS00335 (WP_128751598.1, 289 aa), EQM13_RS18455 (WP_206172807.1, 301 aa)
Not found in this genome: CpaA (COG4960), CpaC (COG4964), CpaE (COG4963), Flp (COG3847), RcpB (COG6008), TadD (COG5010), TadE (COG4961), TadF (COG6007)

Pathway or system: Flp/Tad pili.
